Sesn2
Organism: Rattus norvegicus (translated from human by orthology)
Modification: phosphorylation
Evidence: text mining, prediction, high-throughput screens or automatic expansion of pathway diagrams; not curated as such by hand; the effect may be indirect

Proteins and sites reported downstream:
Sqstm1: Ser402 [REACH, Sparser; PMID 27404485]